One subsystem of EMBL GEMs Alteromonas stellipolaris LMG 21861, a genome-scale metabolic model of Alteromonas stellipolaris LMG 21861: 3 reactions and 2 genes.
The model file names no subsystems; reactions are grouped by the subsystem or pathway that their identifiers have in BiGG, VMH, KEGG or MetaCyc, so a group may be only a fragment of its pathway.

- L-2-Amino-3-oxobutanoate + CoA => Acetyl-CoA + Glycine in the cytosol. Glycine C acetyltransferase  irreversible (EC 2.3.1.37), encoded by kbl.
- L-Allo-threonine => Acetaldehyde + Glycine in the cytosol. L-allo-Threonine Aldolase (EC 4.1.2.5), encoded by glyA.
- L-Threonine => Acetaldehyde + Glycine in the cytosol. Threonine aldolase (EC 4.1.2.5), encoded by glyA.

Genes: kbl, glyA

Subsystem: Glycine, serine, alanine, and threonine metabolism